A KEGG organism pathway
Organism: Helicobacter pylori 26695 (Prokaryotes > Bacteria > Campylobacterota > Helicobacter)
Projected from a reference pathway through KEGG orthologs, so not all of it need apply to this organism.

Reactions
  UDP-alpha-D-galactose <=> UDP-glucose. UDP-glucose <=> UDP-alpha-D-galactose (R00291, EC 5.1.3.2). Catalysed by UDP-glucose 4-epimerase: C694_01825.
  alpha-D-Glucose <=> alpha-D-Glucose 6-phosphate. ATP + alpha-D-Glucose <=> ADP + alpha-D-Glucose 6-phosphate (R01786, EC 2.7.1.2). Catalysed by glucokinase: glk (C694_05690).
  D-Glucose 1-phosphate <=> UDP-glucose. UTP + D-Glucose 1-phosphate <=> Diphosphate + UDP-glucose (R00289, EC 2.7.7.9). Catalysed by UTP--glucose-1-phosphate uridylyltransferase: C694_03340.
  D-Glucose 1-phosphate <=> alpha-D-Glucose 6-phosphate (R00959, EC 5.4.2.2). Catalysed by phosphomannomutase / phosphoglucomutase: C694_06590.

Compounds on the reference map, across all species
UDP-glucose; D-Glucose; UDP-alpha-D-galactose; D-Fructose 6-phosphate; Sucrose; D-Fructose; D-Glucose 1-phosphate; Glycerone phosphate; Glycerol; D-Glyceraldehyde 3-phosphate; D-Galactose; myo-Inositol; D-Mannose; Lactose; alpha-D-Glucose; alpha-D-Galactose 1-phosphate; Raffinose; D-Glyceraldehyde; alpha-D-Glucose 6-phosphate; D-Sorbitol; D-Tagatose; D-Galactonate; alpha-D-Galactose; D-Tagatose 6-phosphate; D-Galactose 6-phosphate; N-Acetyl-D-galactosamine; 2-Dehydro-3-deoxy-D-galactonate; alpha-D-Galactosyl-(1->3)-1D-myo-inositol; 2-Dehydro-3-deoxy-6-phospho-D-galactonate; Stachyose; Galactitol; D-Galactosamine; D-Galactono-1,5-lactone; D-Galactono-1,4-lactone; UDP-alpha-D-galactofuranose; D-Tagatose 1,6-bisphosphate; Lactose 6'-phosphate; Melibiitol; Epimelibiose; 3-beta-D-Galactosyl-sn-glycerol; Melibiose; D-Gal alpha 1->6D-Gal alpha 1->6D-Glucose; Galactan; Galactitol 1-phosphate; N-Acetyl-D-galactosamine 6-phosphate; D-Galactosamine 6-phosphate

The pathway described above: Galactose metabolism - Helicobacter pylori 26695
KEGG pathway heo00052
Class: Metabolism > Carbohydrate metabolism

Related pathways
  Glycolysis / Gluconeogenesis; Pentose phosphate pathway; Pentose and glucuronate interconversions; Fructose and mannose metabolism; Amino sugar and nucleotide sugar metabolism
